# beta-Lactam resistance - Leptospira noguchii
KEGG pathway lno01501
Organism: Leptospira noguchii (Prokaryotes > Bacteria > Spirochaetota > Leptospira)
Genes are placed on KEGG's reference pathway by orthology. The organism may not use every step.
Class: Human Diseases > Drug resistance: antimicrobial

## Interactions and regulation (reference wiring, genes placed by orthology)
beta-Lactam antibiotics inhibits MAL08_05075 [mrcA]/MAL08_06005 [mrcA], mrdA, MAL08_15230 [ftsI] and the complex of MAL08_01750 [acrB] group (MAL08_01750 [acrB], MAL08_02965 [acrB], MAL08_15670 [acrB], MAL08_19565 [acrB]) + MAL08_04245 [tolC] group (MAL08_04245 [tolC], MAL08_05295 [tolC], MAL08_15500 [tolC], MAL08_19540 [tolC]).

## Genes
MAL08_11750: glycoside hydrolase family 3 protein [K01207; EC 3.2.1.52]
MAL08_01750: efflux RND transporter permease subunit [K18138]
MAL08_02965: efflux RND transporter permease subunit [K18138]
MAL08_15670: efflux RND transporter permease subunit [K18138]
MAL08_19565: efflux RND transporter permease subunit [K18138]
MAL08_04245: TolC family protein [K12340]
MAL08_05295: TolC family protein [K12340]
MAL08_15500: TolC family protein [K12340]
MAL08_19540: TolC family protein [K12340]
MAL08_05075: PBP1A family penicillin-binding protein [K05366; EC 2.4.99.28, 3.4.16.4]
MAL08_06005: PBP1A family penicillin-binding protein [K05366; EC 2.4.99.28, 3.4.16.4]
mrdA (MAL08_12130): penicillin-binding protein 2 [K05515; EC 3.4.16.4]
MAL08_15230: transpeptidase family protein [K03587; EC 3.4.16.4]
